Carbon fixation in photosynthetic organisms in Pleurocapsa sp. PCC 7327
Subsystem of KBase model GCF_000317025.1, a genome-scale metabolic model of Pleurocapsa sp. PCC 7327. It holds 6 reactions and 10 genes.
The model file names no subsystems; reactions are grouped by the subsystem or pathway that their identifiers have in BiGG, VMH, KEGG or MetaCyc, so a group may be only a fragment of its pathway.

1. ATP:D-ribulose-5-phosphate 1-phosphotransferase, EC 2.7.1.19
   ATP + D-Ribulose5-phosphate <-> ADP + H+ + D-Ribulose 1,5-bisphosphate  (cytosol)
   Genes: PLE7327_RS19805

2. 3-phospho-D-glycerate carboxy-lyase (dimerizing; D-ribulose-1,5-bisphosphate-forming), EC 4.1.1.39
   H2O + CO2 + D-Ribulose 1,5-bisphosphate <-> 2 H+ + 2 3-Phosphoglycerate  (cytosol)
   Genes: PLE7327_RS01480 or PLE7327_RS01490

3. Sedoheptulose 1,7-bisphosphate D-glyceraldehyde-3-phosphate-lyase, EC 4.1.2.-, 4.1.2.13
   Sedoheptulose 1,7-bisphosphate <-> Glycerone-phosphate + D-Erythrose4-phosphate  (cytosol)
   Genes: PLE7327_RS22285 or PLE7327_RS05930

4. D-Fructose 6-phosphate:D-glyceraldehyde-3-phosphate glycolaldehyde transferase, EC 2.2.1.1
   D-fructose-6-phosphate + Glyceraldehyde3-phosphate <-> D-Xylulose5-phosphate + D-Erythrose4-phosphate  (cytosol)
   Genes: PLE7327_RS19970 and PLE7327_RS14270 and PLE7327_RS22355

5. Sedoheptulose 1,7-bisphosphate 1-phosphohydrolase, EC 3.1.3.11, 3.1.3.37
   H2O + Sedoheptulose 1,7-bisphosphate -> Phosphate + Sedoheptulose7-phosphate  (cytosol)
   Genes: PLE7327_RS11455

6. D-fructose-6-phosphate D-erythrose-4-phosphate-lyase (adding phosphate; acetyl-phosphate-forming), EC 4.1.2.22
   Phosphate + D-fructose-6-phosphate -> H2O + Acetylphosphate + D-Erythrose4-phosphate  (cytosol)
   Genes: PLE7327_RS20525